Gluconeogenesis in Desulfuromonas thiophila

Class: Carbohydrate biosynthesis. Proteins placed by automatic annotation (unreviewed entries).

Member: glucose-6-phosphate isomerase (EC 5.3.1.9). Genes: pgi (SAMN05661003_10229, A0A1G6YHL7)
  alpha-D-glucose 6-phosphate = beta-D-fructose 6-phosphate [RHEA:11816]
Member: triose-phosphate isomerase (EC 5.3.1.1). Genes: tpiA (SAMN05661003_11170, A0A1G7D0E6)
  D-glyceraldehyde 3-phosphate = dihydroxyacetone phosphate [RHEA:18585]
Member: phosphoenolpyruvate carboxykinase (ATP) (EC 4.1.1.49). Genes: pckA (SAMN05661003_11336, A0A1G7DDU5)
  oxaloacetate + ATP = phosphoenolpyruvate + ADP + CO2 [RHEA:18617]
